Ubiquinone and other terpenoid-quinone biosynthesis in Sclerotinia sclerotiorum (strain ATCC 18683 / 1980 / Ss-1)
Subsystem of Path2Models BMID000000141736, a genome-scale metabolic model of Sclerotinia sclerotiorum (strain ATCC 18683 / 1980 / Ss-1). It holds 11 reactions and 10 genes.
The model assigns no subsystems; reactions are grouped by the KEGG pathway of their KEGG reaction, so a group may be only a fragment of its pathway. Arrows are two-way because the pipeline did not curate directions.

- CO(2) + homogentisate <-> 3-(4-hydroxyphenyl)pyruvate + dioxygen in the intracellular. 4-Hydroxyphenylpyruvate:oxygen oxidoreductase (hydroxylating,decarboxylating) (EC 1.13.11.27), encoded by SS1G_07630 or SS1G_09183. KEGG R02521.
- 2-oxoglutarate + L-tyrosine zwitterion <-> 3-(4-hydroxyphenyl)pyruvate + L-glutamate in the intracellular. L-tyrosine:2-oxoglutarate aminotransferase (EC 2.6.1.1, 2.6.1.5, 2.6.1.57, 2.6.1.9), encoded by SS1G_10035 or SS1G_03827 or SS1G_14097 or SS1G_01973. KEGG R00734.
- H2O + 2-Polyprenyl-6-methoxy-1,4-benzoquinone <-> dioxygen + 2-Polyprenyl-6-methoxyphenol in the intracellular. R08773 (EC 1.14.13.-), encoded by SS1G_10019. KEGG R08773.
- H2O + 2-hexaprenyl-6-methoxy-1,4-benzoquinone <-> dioxygen + 2-hexaprenyl-6-methoxyphenol in the intracellular. R04982 (EC 1.14.13.-), encoded by SS1G_10019. KEGG R04982.
- H2O + NADP(+) + 2-Polyprenyl-3-methyl-5-hydroxy-6-methoxy-1,4-benzoquinone <-> H(+) + dioxygen + NADPH + 2-Polyprenyl-3-methyl-6-methoxy-1,4-benzoquinone in the intracellular. R08775 (EC 1.14.13.-), encoded by SS1G_04965. KEGG R08775.
- S-adenosyl-L-homocysteine + 2-Polyprenyl-3-methyl-6-methoxy-1,4-benzoquinone <-> S-adenosyl-L-methionine + 2-Polyprenyl-6-methoxy-1,4-benzoquinone in the intracellular. R08774 (EC 2.1.1.201), encoded by SS1G_02217. KEGG R08774.
- H(+) + S-adenosyl-L-homocysteine + 2-Hexaprenyl-3-methyl-6-methoxy-1,4-benzoquinone <-> S-adenosyl-L-methionine + 2-hexaprenyl-6-methoxy-1,4-benzoquinone in the intracellular. R04983 (EC 2.1.1.201), encoded by SS1G_02217. KEGG R04983.
- H(+) + H2O + NADP(+) + 2-Hexaprenyl-3-methyl-5-hydroxy-6-methoxy-1,4-benzoquinone <-> H(+) + dioxygen + NADPH + 2-Hexaprenyl-3-methyl-6-methoxy-1,4-benzoquinone in the intracellular. R04984 (EC 1.14.13.-), encoded by SS1G_04965. KEGG R04984.
- H(+) + diphosphate(3-) + 4-Hydroxy-3-polyprenylbenzoate <-> 4-hydroxybenzoate + all-trans-Polyprenyl diphosphate in the intracellular. Polyisopentenylpyrolinate:4-hydroxybenzoate nonaprenyltransferase (EC 2.5.1.-, 2.5.1.39), encoded by SS1G_10405. KEGG R05000.
- all-trans-Hexaprenyl diphosphate + 4-hydroxybenzoate <-> diphosphate(3-) + 3-hexaprenyl-4-hydroxybenzoate in the intracellular. R05616 (EC 2.5.1.-, 2.5.1.39), encoded by SS1G_10405. KEGG R05616.
- H(+) + diphosphate(3-) + nonaprenyl-4-hydroxybenzoate <-> 4-hydroxybenzoate + Solanesyl diphosphate in the intracellular. solanesyl-diphosphate:4-hydroxybenzoate nonaprenyltransferase (EC 2.5.1.39), encoded by SS1G_10405. KEGG R07273.

Genes: SS1G_10405, SS1G_07630, SS1G_09183, SS1G_10035, SS1G_03827, SS1G_14097, SS1G_01973, SS1G_10019, SS1G_02217, SS1G_04965